Coenzyme metabolism > iron-sulfur cluster assembly machinery > plastidial SUF system > assembly phase > redox-dependent maturation factor (SUF-E1/BolA1)
Beta vulgaris subsp. vulgaris, MapMan bin assignment (MapMan store resource 534)

Identifier: 7.11.1.1.5
Parent bin: Coenzyme metabolism > iron-sulfur cluster assembly machinery > plastidial SUF system > assembly phase

Genes assigned to this bin (2):
- bv4_077120_grco
- bv4_080730_ergo
